Organism: Pseudonaja textilis. Proteins placed by automatic annotation (unreviewed entries).

Sub-pathway: N-formimidoyl-L-glutamate from L-histidine
Step 1 of 3: histidine ammonia-lyase (EC 4.3.1.3). Genes: HAL (A0A670XV57)
  L-histidine = trans-urocanate + NH4(+) [RHEA:21232]
Step 2 of 3: urocanate hydratase (EC 4.2.1.49). Genes: UROC1 (A0A670Y6F3)
  4-imidazolone-5-propanoate = trans-urocanate + H2O [RHEA:13101]
Step 3 of 3: imidazolonepropionase (EC 3.5.2.7). Genes: AMDHD1 (A0A670XXM1)
  4-imidazolone-5-propanoate + H2O = N-formimidoyl-L-glutamate [RHEA:23660]

Not placed at a step:
Other members. Genes: FTCD (A0A670Y933)

Pathway: L-histidine degradation into L-glutamate (amino-acid degradation) in Pseudonaja textilis.
